One subsystem of EMBL GEMs Eubacterium nodatum ATCC 33099, a genome-scale metabolic model of Eubacterium nodatum ATCC 33099: 5 reactions and 3 genes.
The model file names no subsystems; reactions are grouped by the subsystem or pathway that their identifiers have in BiGG, VMH, KEGG or MetaCyc, so a group may be only a fragment of its pathway.

- Acetyl-CoA + Decanoyl CoA ⇌ 3-Oxododecanoyl-CoA + CoA in the cytosol. Acetyl CoA C acyltransferase  decanoyl CoA (EC 2.3.1.16), encoded by WP_034819113.1.
- Acetyl-CoA + Dodecanoyl CoA n C120CoA ⇌ 3-Oxotetradecanoyl-CoA + CoA in the cytosol. Acetyl CoA C acyltransferase  dodecanoyl CoA, encoded by WP_034819113.1.
- O2 + 2 2-Methylbutanoyl-CoA → 2 H2O + 2 Trans-2-Methylbut-2-enoyl-CoA in the cytosol. Acyl CoA dehydrogenase  2 methylbutnoyl CoA (EC 1.3.99.2), encoded by WP_084313543.1.
- NAD+ + Decanoyl CoA ⇌ Trans-Dec-2-enoyl-CoA + H+ + NADH in the cytosol. Acyl CoA dehydrogenase  decanoyl CoA (EC 1.1.1, 1.3.99.3), encoded by WP_034821423.1 or WP_084313543.1.
- NAD+ + Dodecanoyl CoA n C120CoA ⇌ H+ + NADH + Trans Dodec 2 enoyl CoA in the cytosol. Acyl CoA dehydrogenase  dodecanoyl CoA, encoded by WP_034821423.1 or WP_084313543.1.

Genes: WP_034819113.1, WP_084313543.1, WP_034821423.1

Subsystem: Lipids